Path2Models BMID000000141973: Pyrimidine metabolism
Organism: Rickettsia parkeri (strain Portsmouth)
26 reactions and 25 genes.
The model assigns no subsystems; reactions are grouped by the KEGG pathway of their KEGG reaction, so a group may be only a fragment of its pathway. Arrows are two-way because the pipeline did not curate directions.

- UDP + ADP <-> ATP + UMP(2-) in the intracellular. ATP:UMP phosphotransferase (EC 2.7.4.14, 2.7.4.22, 2.7.4.25, 2.7.4.4), encoded by MC1_01100 or MC1_03965.
- H(+) + UDP + ATP <-> UTP (3-) + ADP in the intracellular. ATP:UDP phosphotransferase (EC 2.7.4.6), encoded by MC1_00505.
- diphosphate(3-) + A 3'-phosphopolynucleotide <-> UTP (3-) + A 3'-phosphopolynucleotide in the intracellular. UTP:RNA uridylyltransferase (EC 2.7.7.48, 2.7.7.52, 2.7.7.6), encoded by MC1_01015 or MC1_01020 or MC1_04955 or MC1_05500.
- UDP + A 3'-phosphopolynucleotide <-> A 3'-phosphopolynucleotide + phosphate in the intracellular. polyribonucleotide:phosphate uridylyltransferase (EC 2.7.7.8), encoded by MC1_03720.
- A 3'-phosphopolynucleotide + CTP(3-) <-> diphosphate(3-) + A 3'-phosphopolynucleotide in the intracellular. CTP:RNA cytidylyltransferase (DNA-directed) (EC 2.7.7.48, 2.7.7.6), encoded by MC1_01015 or MC1_01020 or MC1_04955 or MC1_05500.
- CDP + A 3'-phosphopolynucleotide <-> A 3'-phosphopolynucleotide + phosphate in the intracellular. polyribonucleotide:phosphate cytidylyltransferase (EC 2.7.7.8), encoded by MC1_03720.
- diphosphate(3-) + DNA <-> dCTP(3-) + DNA in the intracellular. Deoxycytidine triphosphate:DNA deoxynucleotidyltransferase (DNA-directed) (EC 2.7.7.7), encoded by MC1_01190 or MC1_01350 or MC1_03290 or MC1_06210 or MC1_06660 or MC1_06690 or MC1_07370 or MC1_07450.
- H(+) + ATP + dCDP <-> dCTP(3-) + ADP in the intracellular. ATP:dCDP phosphotransferase (EC 2.7.4.6), encoded by MC1_00505.
- H(+) + H2O + dCTP(3-) <-> NH4(+) + dUTP(3-) in the intracellular. dCTP aminohydrolase (EC 3.5.4.13, 3.5.4.14), encoded by MC1_00590.
- H2O + dUTP(3-) <-> H(+) + diphosphate(3-) + dUMP in the intracellular. dUTP nucleotidohydrolase (EC 3.6.1.19, 3.6.1.23), encoded by MC1_03080.
- H(+) + (6R)-5,10-methylenetetrahydrofolate + dUMP + NADPH <-> dTMP + NADP(+) + (6S)-5,6,7,8-tetrahydrofolate in the intracellular. 5,10-methylenetetrahydrofolate,NADPH:dUMP C-methyltransferase (EC 2.1.1.148), encoded by MC1_02280.
- dTDP + ADP <-> dTMP + ATP in the intracellular. ATP:dTMP phosphotransferase (EC 2.7.4.12, 2.7.4.9), encoded by MC1_05870.
- H(+) + thioredoxin disulfide + NADPH <-> thioredoxin + NADP(+) in the intracellular. NADPH:oxidized-thioredoxin oxidoreductase (EC 1.6.4.5, 1.8.1.9), encoded by MC1_03480 or MC1_03595.
- thioredoxin + UDP <-> thioredoxin disulfide + H2O + dUDP in the intracellular. 2'-Deoxyuridine 5'-diphosphate:oxidized-thioredoxin 2'-oxidoreductase (EC 1.17.4.1), encoded by MC1_03645 or MC1_03665.
- H(+) + ATP + dUDP <-> dUTP(3-) + ADP in the intracellular. ATP:dUDP phosphotransferase (EC 2.7.4.6), encoded by MC1_00505.
- dUDP + ADP <-> dUMP + ATP in the intracellular. ATP:dUMP phosphotransferase (EC 2.7.4.14, 2.7.4.22, 2.7.4.25, 2.7.4.4, 2.7.4.9, 2.7.4.-), encoded by MC1_05870.
- thioredoxin + CDP <-> thioredoxin disulfide + H2O + dCDP in the intracellular. 2'-Deoxycytidine diphosphate:oxidized-thioredoxin 2'-oxidoreductase (EC 1.17.4.1), encoded by MC1_03645 or MC1_03665.
- dCDP + ADP <-> dCMP(2-) + ATP in the intracellular. ATP:dCMP phosphotransferase (EC 2.7.4.14, 2.7.4.25, 2.7.4.-), encoded by MC1_03965.
- H2O + dCDP <-> H(+) + dCMP(2-) + phosphate in the intracellular. dCDP nucleotidohydrolase (EC 3.6.1.12, 3.6.1.15, 3.6.1.19, 3.6.1.6, 3.6.1.9), encoded by MC1_03965.
- diphosphate(3-) + DNA <-> dTTP(3-) + DNA in the intracellular. deoxythymidine triphosphate:DNA deoxynucleotidyltransferase (DNA-directed) (EC 2.7.7.7), encoded by MC1_01190 or MC1_01350 or MC1_03290 or MC1_06210 or MC1_06660 or MC1_06690 or MC1_07370 or MC1_07450.
- H(+) + dTDP + ATP <-> dTTP(3-) + ADP in the intracellular. ATP:dTDP phosphotransferase (EC 2.7.4.6), encoded by MC1_00505.
- H(+) + H2O + CTP(3-) <-> UTP (3-) + NH4(+) in the intracellular. CTP aminohydrolase (EC 3.5.4.13), encoded by MC1_00590.
- 2 H(+) + CTP(3-) + ADP + phosphate <-> UTP (3-) + NH4(+) + ATP in the intracellular. UTP:ammonia ligase (ADP-forming) (EC 6.3.4.2), encoded by MC1_02960.
- 2 H(+) + CTP(3-) + ADP + L-glutamate + phosphate <-> UTP (3-) + H2O + ATP + L-glutamine zwitterion in the intracellular. UTP:L-glutamine amido-ligase (ADP-forming) (EC 6.3.4.2), encoded by MC1_02960.
- H(+) + CDP + ATP <-> CTP(3-) + ADP in the intracellular. ATP:CDP phosphotransferase (EC 2.7.4.3, 2.7.4.6), encoded by MC1_00505.
- CDP + ADP <-> ATP + CMP in the intracellular. ATP:CMP phosphotransferase (EC 2.7.4.14, 2.7.4.25, 2.7.4.3), encoded by MC1_03965.

Genes: MC1_03645, MC1_03665, MC1_01100, MC1_03965, MC1_02280, MC1_03720, MC1_01015, MC1_01020, MC1_04955, MC1_05500, MC1_00505, MC1_00590, MC1_02960, MC1_03480, MC1_03595, MC1_01190, MC1_01350, MC1_03290, MC1_06210, MC1_06660, MC1_06690, MC1_07370, MC1_07450, MC1_03080, MC1_05870